Pathway: Pentose phosphate pathway - Deinococcus rubellus
KEGG pathway drb00030
Organism: Deinococcus rubellus (Prokaryotes > Bacteria > Deinococcota > Deinococcus)
The steps and any description are KEGG's general ones. This genome's genes are matched to them by orthology.
Class: Metabolism > Carbohydrate metabolism

Pentose phosphate pathway, oxidative phase, glucose-6P => ribulose-5P (module M00006, complete in this genome)
Step 1: beta-D-Glucose 6-phosphate => D-Glucono-1,5-lactone 6-phosphate. beta-D-Glucose 6-phosphate + NADP+ <=> D-Glucono-1,5-lactone 6-phosphate + NADPH + H+ (R02736, EC 1.1.1.363, 1.1.1.49). Catalysed by glucose-6-phosphate 1-dehydrogenase: zwf (N0D28_04265). Alternatively: beta-D-Glucose 6-phosphate + NAD+ <=> D-Glucono-1,5-lactone 6-phosphate + NADH + H+ (R10907, EC 1.1.1.363). Catalysed by glucose-6-phosphate 1-dehydrogenase: zwf.
Step 2: D-Glucono-1,5-lactone 6-phosphate => 6-Phospho-D-gluconate. D-Glucono-1,5-lactone 6-phosphate + H2O <=> 6-Phospho-D-gluconate (R02035, EC 3.1.1.31). Catalysed by 6-phosphogluconolactonase: pgl (N0D28_04275).
Step 3: 6-Phospho-D-gluconate => D-Ribulose 5-phosphate. 6-Phospho-D-gluconate + NADP+ <=> D-Ribulose 5-phosphate + CO2 + NADPH + H+ (R01528, EC 1.1.1.44). Catalysed by 6-phosphogluconate dehydrogenase: gnd (N0D28_04260), gnd (N0D28_06760). Alternatively: 6-Phospho-D-gluconate + NAD+ <=> D-Ribulose 5-phosphate + CO2 + NADH + H+ (R10221, EC 1.1.1.343). Catalysed by 6-phosphogluconate dehydrogenase: gnd.

Pentose phosphate pathway, non-oxidative phase, fructose-6P => ribose-5P (module M00007, complete in this genome)
Step 1: D-Fructose 6-phosphate + D-Glyceraldehyde 3-phosphate <=> D-Erythrose 4-phosphate + D-Xylulose 5-phosphate (R01067, EC 2.2.1.1). Catalysed by transketolase: tkt (N0D28_00785).
Step 2: D-Erythrose 4-phosphate + D-Fructose 6-phosphate <=> Sedoheptulose 7-phosphate + D-Glyceraldehyde 3-phosphate. Sedoheptulose 7-phosphate + D-Glyceraldehyde 3-phosphate <=> D-Erythrose 4-phosphate + D-Fructose 6-phosphate (R08575, EC 2.2.1.2). Catalysed by transaldolase: tal (N0D28_14955).
Step 3: Sedoheptulose 7-phosphate + D-Glyceraldehyde 3-phosphate <=> D-Ribose 5-phosphate + D-Xylulose 5-phosphate (R01641, EC 2.2.1.1). Catalysed by transketolase: tkt.
Step 4: D-Xylulose 5-phosphate <=> D-Ribulose 5-phosphate. D-Ribulose 5-phosphate <=> D-Xylulose 5-phosphate (R01529, EC 5.1.3.1). Catalysed by ribulose-phosphate 3-epimerase: rpe (N0D28_13635).
Step 5: D-Ribulose 5-phosphate <=> D-Ribose 5-phosphate. D-Ribose 5-phosphate <=> D-Ribulose 5-phosphate (R01056, EC 5.3.1.6). Catalysed by ribose 5-phosphate isomerase A: rpiA (N0D28_07015).

Formaldehyde assimilation, ribulose monophosphate pathway (module M00345, partly present)
Step 1: D-Ribulose 5-phosphate + Formaldehyde <=> D-arabino-Hex-3-ulose 6-phosphate. Reaction R05338. No gene is listed for this step.
Step 2: D-arabino-Hex-3-ulose 6-phosphate <=> D-Fructose 6-phosphate. Reaction R05339. No gene is listed for this step.
Step 3: D-Fructose 6-phosphate => D-Fructose 1,6-bisphosphate. ATP + D-Fructose 6-phosphate <=> ADP + D-Fructose 1,6-bisphosphate (R00756, EC 2.7.1.11). Catalysed by 6-phosphofructokinase 1: pfkA (N0D28_15155).
Step 4: D-Fructose 1,6-bisphosphate <=> D-Glyceraldehyde 3-phosphate. D-Fructose 1,6-bisphosphate <=> Glycerone phosphate + D-Glyceraldehyde 3-phosphate (R01068, EC 4.1.2.13). Catalysed by fructose-bisphosphate aldolase, class II: fba (N0D28_06370).

Further reactions
D-Ribose 5-phosphate <=> 5-Phospho-alpha-D-ribose 1-diphosphate. ATP + D-Ribose 5-phosphate <=> AMP + 5-Phospho-alpha-D-ribose 1-diphosphate (R01049, EC 2.7.6.1). Catalysed by ribose-phosphate pyrophosphokinase: N0D28_05465.
D-Fructose 1,6-bisphosphate => D-Fructose 6-phosphate. D-Fructose 1,6-bisphosphate + H2O <=> D-Fructose 6-phosphate + Orthophosphate (R00762, EC 3.1.3.11). Catalysed by fructose-1,6-bisphosphatase II: glpX (N0D28_05520).
D-Gluconic acid => 6-Phospho-D-gluconate. ATP + D-Gluconic acid <=> ADP + 6-Phospho-D-gluconate (R01737, EC 2.7.1.12). Catalysed by gluconokinase: N0D28_12420.
D-Ribose <=> D-Ribose 5-phosphate. ATP + D-Ribose <=> ADP + D-Ribose 5-phosphate (R01051, EC 2.7.1.15). Catalysed by ribokinase: N0D28_02710, N0D28_14940.
alpha-D-Ribose 1-phosphate <=> D-Ribose 5-phosphate (R01057, EC 5.4.2.2, 5.4.2.7). Catalysed by phosphoglucomutase: pgm (N0D28_05515); phosphopentomutase: N0D28_11510.
2-Deoxy-D-ribose 1-phosphate <=> 2-Deoxy-D-ribose 5-phosphate (R02749, EC 5.4.2.7). Catalysed by phosphopentomutase: N0D28_11510.
2-Deoxy-D-ribose 5-phosphate <=> D-Glyceraldehyde 3-phosphate. 2-Deoxy-D-ribose 5-phosphate <=> D-Glyceraldehyde 3-phosphate + Acetaldehyde (R01066, EC 4.1.2.4). Catalysed by deoxyribose-phosphate aldolase: deoC (N0D28_11415).
Deoxyribose <=> 2-Deoxy-D-ribose 5-phosphate. 2-Deoxy-D-ribose 5-phosphate + ADP <=> Deoxyribose + ATP (R02750, EC 2.7.1.15). Catalysed by ribokinase: N0D28_02710, N0D28_14940.

Modules complete in this genome
PRPP biosynthesis, ribose-5P => PRPP (M00005)
Pentose phosphate pathway, oxidative phase, glucose-6P => ribulose-5P (M00006)
Pentose phosphate pathway, non-oxidative phase, fructose-6P => ribose-5P (M00007)
